Organism: Pseudohalocynthiibacter aestuariivivens RR4-35, genome GCF_011040495.1 (Alphaproteobacteria); 2 of 2 orthologous groups of one pathway present.

- AdhE, Succinate-semialdehyde dehydrogenase (COG1012; EC 1.2.1.16): G5B38_RS01265 (WP_165192055.1, 493 aa), G5B38_RS01305 (WP_165192063.1, 482 aa), G5B38_RS02510 (WP_165192276.1, 503 aa), G5B38_RS03170 (WP_165192393.1, 499 aa), G5B38_RS05350 (WP_165193033.1, 514 aa), G5B38_RS06255 (WP_165193332.1, 483 aa), G5B38_RS06510 (WP_165193405.1, 388 aa), G5B38_RS06540 (WP_165193417.1, 500 aa), G5B38_RS07650 (WP_165193774.1, 477 aa), G5B38_RS10795 (WP_241188073.1, 474 aa), G5B38_RS10890 (WP_165194825.1, 478 aa), G5B38_RS11425 (WP_165195007.1, 496 aa), G5B38_RS11595 (WP_165195067.1, 781 aa), G5B38_RS12340 (WP_165195343.1, 460 aa), G5B38_RS12390 (WP_241188091.1, 475 aa), G5B38_RS12715 (WP_165195461.1, 513 aa), G5B38_RS14030 (WP_165195920.1, 489 aa), G5B38_RS14845 (WP_206295701.1, 505 aa), G5B38_RS17525 (WP_165197186.1, 484 aa), G5B38_RS19420 (WP_165198260.1, 495 aa), G5B38_RS20525 (WP_165198503.1, 498 aa), G5B38_RS20650 (WP_165198516.1, 483 aa), G5B38_RS21565 (WP_165198660.1, 486 aa)
  (1) succinate semialdehyde + NADP(+) + H2O = succinate + NADPH + 2 H(+). (2) succinate semialdehyde + NAD(+) + H2O = succinate + NADH + 2 H(+)
- PutA, Proline dehydrogenase (COG0506; EC 1.5.5.2): G5B38_RS07375 (WP_165193692.1, 1151 aa)
  L-proline + a quinone = (S)-1-pyrroline-5-carboxylate + a quinol + H(+)

Pathway or system: Proline degradation.
